Nutrient uptake > metal homeostasis > iron > iron storage > iron transporter (VIT)
Citrus clementina, MapMan bin assignment (PLAZA 5.0)

Identifier: 25.4.2.4.3
Parent bin: Nutrient uptake > metal homeostasis > iron > iron storage

Genes assigned to this bin (2):
- LOC18052896 (vacuolar iron transporter 1)
- LOC18052897 (vacuolar iron transporter 1)
